Clusters of the STRING functional association network
Organism: Corchorus olitorius
Each line gives the genes, then the name.

COLO4_37102, COLO4_36220, COLO4_35923, COLO4_34945, COLO4_31530, COLO4_30325, COLO4_30324, COLO4_26839, COLO4_26838, COLO4_24467, COLO4_23664, COLO4_23191, COLO4_22927, COLO4_21155, COLO4_20986, COLO4_19643, COLO4_19645, COLO4_18102, COLO4_17882, COLO4_17786, COLO4_16239, COLO4_15622, COLO4_13462, COLO4_10695, COLO4_08382, COLO4_06994, COLO4_06193, COLO4_05433, COLO4_05432, COLO4_02743 -> Mixed, incl. Long-chain fatty acid-CoA ligase activity, and Acyl-ACP thioesterase
COLO4_37102, COLO4_36220, COLO4_35923, COLO4_34945, COLO4_31530, COLO4_30324, COLO4_26839, COLO4_26838, COLO4_24467, COLO4_23191, COLO4_22927, COLO4_20986, COLO4_19643, COLO4_19645, COLO4_18102, COLO4_17786, COLO4_15622, COLO4_13462, COLO4_10695, COLO4_06994, COLO4_06193, COLO4_05433, COLO4_05432 -> Long-chain fatty acid-CoA ligase activity, and Acyl-ACP thioesterase
COLO4_37102, COLO4_36220, COLO4_35923, COLO4_34945, COLO4_30324, COLO4_23191, COLO4_19643, COLO4_19645, COLO4_17786, COLO4_15622, COLO4_13462, COLO4_10695, COLO4_06193, COLO4_05433, COLO4_05432 -> Long-chain fatty acid-CoA ligase activity, and Acyl-ACP thioesterase
COLO4_36220, COLO4_35923, COLO4_34945, COLO4_30324, COLO4_23191, COLO4_17786, COLO4_15622, COLO4_13462, COLO4_06193, COLO4_05432 -> Long-chain fatty acid CoA synthetase, eukaryotic, and Acyl-ACP thioesterase
COLO4_36220, COLO4_35923, COLO4_23191, COLO4_17786, COLO4_15622 -> Very long-chain fatty acid-CoA ligase activity, and Acyl-ACP thioesterase
COLO4_31530, COLO4_26839, COLO4_24467, COLO4_22927, COLO4_20986 -> Acyl chain remodeling of DAG and TAG
COLO4_24651, COLO4_20015, COLO4_13369, COLO4_11716, COLO4_05561, COLO4_05050 -> Mixed, incl. Dienelactone hydrolase, and Regulation of cell cycle checkpoint
COLO4_34948, COLO4_34494, COLO4_27672, COLO4_14520, COLO4_13325 -> SAP30, C-terminal domain superfamily, and Integral membrane protein DUF92
COLO4_32832, COLO4_27744, COLO4_27668, COLO4_26996, COLO4_26466, COLO4_26465, COLO4_23688, COLO4_22874, COLO4_15562, COLO4_15432, COLO4_15429, COLO4_15434, COLO4_15433, COLO4_15430, COLO4_12952, COLO4_12862, COLO4_12588, COLO4_11370, COLO4_11391, COLO4_09089 -> Patatin-like phospholipase, and Lipid transport
COLO4_32832, COLO4_27668, COLO4_26466, COLO4_23688, COLO4_22874, COLO4_15562, COLO4_15432, COLO4_15429, COLO4_15433, COLO4_15430, COLO4_12952, COLO4_12862, COLO4_12588, COLO4_11391, COLO4_09089 -> Patatin-like phospholipase, and Lipid transport
COLO4_32832, COLO4_27668, COLO4_26466, COLO4_23688, COLO4_22874, COLO4_15562, COLO4_15432, COLO4_12952, COLO4_12862, COLO4_12588 -> Lipid transport, and Patatin-like phospholipase
COLO4_32832, COLO4_27668, COLO4_15562, COLO4_12952, COLO4_12862 -> Lipid transport, and TLC ATP/ADP transporter
COLO4_31326, COLO4_31324, COLO4_31323, COLO4_31330, COLO4_26523, COLO4_24349, COLO4_11427, COLO4_11425, COLO4_11424, COLO4_11429, COLO4_05103 -> Triacylglycerol lipase OBL1-like, and Phospholipase A1-II
COLO4_31324, COLO4_31323, COLO4_26523, COLO4_24349, COLO4_11425 -> Triacylglycerol lipase OBL1-like, and Phospholipase A1-II
COLO4_36792, COLO4_36665, COLO4_36025, COLO4_35711, COLO4_35712, COLO4_34171, COLO4_33630, COLO4_32617, COLO4_32443, COLO4_30835, COLO4_30859, COLO4_28845, COLO4_27853, COLO4_27781, COLO4_27586, COLO4_27585, COLO4_26908, COLO4_25723, COLO4_25724, COLO4_22544, COLO4_21701, COLO4_21699, COLO4_21655, COLO4_21198, COLO4_21206, COLO4_21197, COLO4_21205, COLO4_20662, COLO4_20474, COLO4_19762, COLO4_19164, COLO4_19163, COLO4_17859, COLO4_17102, COLO4_16757, COLO4_16586, COLO4_16587, COLO4_15462, COLO4_14864, COLO4_14511, COLO4_14412, COLO4_13728, COLO4_13666, COLO4_11474, COLO4_10653, COLO4_09058, COLO4_08073, COLO4_07429, COLO4_07133, COLO4_06356, COLO4_06283, COLO4_05059, COLO4_04493, COLO4_03727, COLO4_02797 -> PI Metabolism, and Synthesis of IP3 and IP4 in the cytosol
COLO4_36792, COLO4_36665, COLO4_36025, COLO4_35711, COLO4_35712, COLO4_34171, COLO4_32617, COLO4_32443, COLO4_30835, COLO4_30859, COLO4_28845, COLO4_27781, COLO4_27586, COLO4_27585, COLO4_26908, COLO4_25723, COLO4_25724, COLO4_22544, COLO4_21701, COLO4_21655, COLO4_21198, COLO4_21206, COLO4_21197, COLO4_21205, COLO4_20662, COLO4_20474, COLO4_19762, COLO4_19164, COLO4_19163, COLO4_17859, COLO4_17102, COLO4_16757, COLO4_16586, COLO4_16587, COLO4_15462, COLO4_14511, COLO4_14412, COLO4_13728, COLO4_11474, COLO4_10653, COLO4_08073, COLO4_07429, COLO4_07133, COLO4_06356, COLO4_06283, COLO4_05059, COLO4_03727, COLO4_02797 -> PI Metabolism, and Synthesis of IP3 and IP4 in the cytosol
COLO4_36665, COLO4_36025, COLO4_35711, COLO4_35712, COLO4_32617, COLO4_32443, COLO4_28845, COLO4_27781, COLO4_27586, COLO4_27585, COLO4_26908, COLO4_25723, COLO4_25724, COLO4_22544, COLO4_21701, COLO4_21655, COLO4_21198, COLO4_20662, COLO4_19762, COLO4_19164, COLO4_19163, COLO4_17859, COLO4_17102, COLO4_16757, COLO4_15462, COLO4_14511, COLO4_14412, COLO4_13728, COLO4_11474, COLO4_10653, COLO4_07429, COLO4_07133, COLO4_06356, COLO4_06283, COLO4_05059, COLO4_03727, COLO4_02797 -> Phosphatidylinositol signaling system
COLO4_36665, COLO4_36025, COLO4_35711, COLO4_35712, COLO4_32617, COLO4_32443, COLO4_27586, COLO4_27585, COLO4_26908, COLO4_25723, COLO4_25724, COLO4_22544, COLO4_21655, COLO4_21198, COLO4_20662, COLO4_19762, COLO4_19164, COLO4_19163, COLO4_17859, COLO4_17102, COLO4_16757, COLO4_15462, COLO4_14511, COLO4_14412, COLO4_13728, COLO4_11474, COLO4_07429, COLO4_06356, COLO4_06283, COLO4_05059, COLO4_03727, COLO4_02797 -> Inositol phosphate metabolism
COLO4_36665, COLO4_36025, COLO4_35711, COLO4_35712, COLO4_32617, COLO4_32443, COLO4_27585, COLO4_26908, COLO4_25723, COLO4_25724, COLO4_20662, COLO4_19164, COLO4_19163, COLO4_17859, COLO4_17102, COLO4_14511, COLO4_14412, COLO4_13728, COLO4_11474, COLO4_07429, COLO4_06356, COLO4_06283, COLO4_05059, COLO4_03727, COLO4_02797 -> Phosphatidylinositol-mediated signaling, and Phosphatidylinositol-4-phosphate 5-kinase
COLO4_36665, COLO4_36025, COLO4_35711, COLO4_35712, COLO4_32617, COLO4_32443, COLO4_26908, COLO4_25724, COLO4_20662, COLO4_19164, COLO4_19163, COLO4_14511, COLO4_14412, COLO4_11474, COLO4_07429, COLO4_06356, COLO4_06283, COLO4_05059, COLO4_03727, COLO4_02797 -> Phosphatidylinositol-mediated signaling, and Phosphatidylinositol-4-phosphate 5-kinase
COLO4_36025, COLO4_35711, COLO4_35712, COLO4_32617, COLO4_32443, COLO4_25724, COLO4_20662, COLO4_19163, COLO4_14511, COLO4_11474, COLO4_07429, COLO4_06356, COLO4_05059, COLO4_02797 -> Phosphatidylinositol-mediated signaling, and PTEN, phosphatase domain
COLO4_36025, COLO4_35711, COLO4_35712, COLO4_32443, COLO4_14511 -> Phosphatidylinositol kinase, and Phosphatidylinositol phosphate 4-phosphatase activity
COLO4_32617, COLO4_25724, COLO4_20662, COLO4_19163, COLO4_11474, COLO4_05059 -> PTEN, phosphatase domain, and Phosphatidylinositol phosphate kinases
COLO4_36665, COLO4_26908, COLO4_19164, COLO4_06283, COLO4_03727 -> Synthesis of IP3 and IP4 in the cytosol, and Phosphatidylinositol-4-phosphate 5-kinase
COLO4_36792, COLO4_34171, COLO4_30835, COLO4_30859, COLO4_21206, COLO4_21197, COLO4_21205, COLO4_20474, COLO4_16586, COLO4_16587, COLO4_08073 -> Synthesis of PIPs at the late endosome membrane
COLO4_36792, COLO4_30835, COLO4_30859, COLO4_21206, COLO4_16586 -> Synthesis of PIPs at the late endosome membrane
COLO4_33630, COLO4_27853, COLO4_14864, COLO4_09058, COLO4_04493 -> Response to mycotoxin, and Inositol polyphosphate-related phosphatase
COLO4_37814, COLO4_37284, COLO4_35760, COLO4_35363, COLO4_32476, COLO4_32475, COLO4_31901, COLO4_31601, COLO4_31551, COLO4_30984, COLO4_28973, COLO4_26862, COLO4_26258, COLO4_25990, COLO4_25206, COLO4_25207, COLO4_17842, COLO4_16983, COLO4_15746, COLO4_09918, COLO4_09462 -> Inositol phosphate metabolic process
COLO4_35760, COLO4_31901, COLO4_31601, COLO4_31551, COLO4_30984, COLO4_26862, COLO4_25990, COLO4_17842, COLO4_15746, COLO4_09918, COLO4_09462 -> Inositol monophosphatase family, and GDP-D-glucose phosphorylase activity
COLO4_35760, COLO4_31601, COLO4_31551, COLO4_30984, COLO4_09918, COLO4_09462 -> 3(2),5-bisphosphate nucleotidase activity, and Inositol biosynthetic process
COLO4_31901, COLO4_26862, COLO4_25990, COLO4_17842, COLO4_15746 -> GDP-D-glucose phosphorylase activity, and Inositol monophosphate phosphatase activity
COLO4_37814, COLO4_37284, COLO4_35363, COLO4_32476, COLO4_32475, COLO4_28973, COLO4_26258, COLO4_25206, COLO4_25207, COLO4_16983 -> Inositol trisphosphate kinase activity, and Synthesis of pyrophosphates in the cytosol
COLO4_37814, COLO4_37284, COLO4_26258, COLO4_25206, COLO4_25207 -> Synthesis of pyrophosphates in the cytosol, and Synthesis of IPs in the nucleus
COLO4_35345, COLO4_23015, COLO4_22950, COLO4_21523, COLO4_09292, COLO4_07746 -> Mixed, incl. CLE-related protein 45-like, and Regulation of plant organ formation
COLO4_28608, COLO4_28607, COLO4_21950, COLO4_10619, COLO4_08799 -> Polyprenol reductase, and 3-oxo-5-alpha-steroid 4-dehydrogenase/very-long-chain enoyl-CoA reductase
COLO4_37232, COLO4_35846, COLO4_34079, COLO4_33978, COLO4_33573, COLO4_33107, COLO4_31583, COLO4_31327, COLO4_29773, COLO4_29774, COLO4_29481, COLO4_28226, COLO4_28118, COLO4_28104, COLO4_28119, COLO4_27918, COLO4_27925, COLO4_27881, COLO4_27588, COLO4_26944, COLO4_26728, COLO4_26461, COLO4_26220, COLO4_26005, COLO4_25840, COLO4_25836, COLO4_24213, COLO4_23839, COLO4_23777, COLO4_23078, COLO4_21308, COLO4_20591, COLO4_20578, COLO4_20148, COLO4_20147, COLO4_20150, COLO4_19831, COLO4_19325, COLO4_18888, COLO4_18889, COLO4_16835, COLO4_16600, COLO4_15666, COLO4_15561, COLO4_13918, COLO4_12975, COLO4_11740, COLO4_08219, COLO4_06922, COLO4_06741, COLO4_06384, COLO4_06296, COLO4_05541, COLO4_05495, COLO4_04772, COLO4_01617, COLO4_00902, COLO4_00685, COLO4_00462, COLO4_00088 -> Mixed, incl. Acid phosphatase activity, and Flavin-containing compound metabolic process
COLO4_37232, COLO4_35846, COLO4_34079, COLO4_33978, COLO4_33573, COLO4_33107, COLO4_31583, COLO4_31327, COLO4_29773, COLO4_29774, COLO4_29481, COLO4_28226, COLO4_28118, COLO4_28104, COLO4_28119, COLO4_27918, COLO4_27925, COLO4_27881, COLO4_27588, COLO4_26944, COLO4_26728, COLO4_26461, COLO4_26220, COLO4_26005, COLO4_25840, COLO4_25836, COLO4_24213, COLO4_23777, COLO4_21308, COLO4_20591, COLO4_20578, COLO4_20148, COLO4_20147, COLO4_20150, COLO4_19831, COLO4_19325, COLO4_18888, COLO4_18889, COLO4_16835, COLO4_16600, COLO4_15666, COLO4_15561, COLO4_13918, COLO4_11740, COLO4_08219, COLO4_06922, COLO4_06741, COLO4_06296, COLO4_05541, COLO4_04772, COLO4_01617, COLO4_00902, COLO4_00685, COLO4_00462, COLO4_00088 -> Acid phosphatase activity, and Flavin-containing compound metabolic process
COLO4_37232, COLO4_35846, COLO4_34079, COLO4_33978, COLO4_33573, COLO4_33107, COLO4_31583, COLO4_29774, COLO4_29481, COLO4_28226, COLO4_28118, COLO4_28104, COLO4_28119, COLO4_27918, COLO4_27925, COLO4_27881, COLO4_27588, COLO4_26944, COLO4_26728, COLO4_26461, COLO4_26220, COLO4_26005, COLO4_25840, COLO4_25836, COLO4_24213, COLO4_23777, COLO4_21308, COLO4_20591, COLO4_20578, COLO4_20148, COLO4_20147, COLO4_20150, COLO4_19831, COLO4_19325, COLO4_18888, COLO4_18889, COLO4_16600, COLO4_15666, COLO4_15561, COLO4_08219, COLO4_06922, COLO4_06296, COLO4_05541, COLO4_04772, COLO4_01617, COLO4_00902, COLO4_00685, COLO4_00462, COLO4_00088 -> Acid phosphatase activity, and Flavin-containing compound metabolic process
COLO4_35846, COLO4_34079, COLO4_33978, COLO4_33573, COLO4_33107, COLO4_31583, COLO4_29481, COLO4_28118, COLO4_28104, COLO4_28119, COLO4_27918, COLO4_27925, COLO4_27881, COLO4_27588, COLO4_26944, COLO4_26220, COLO4_26005, COLO4_25840, COLO4_25836, COLO4_23777, COLO4_21308, COLO4_20591, COLO4_20578, COLO4_20148, COLO4_20147, COLO4_19831, COLO4_19325, COLO4_18888, COLO4_18889, COLO4_16600, COLO4_15666, COLO4_15561, COLO4_08219, COLO4_06922, COLO4_06296, COLO4_05541, COLO4_01617, COLO4_00902, COLO4_00685, COLO4_00462, COLO4_00088 -> Acid phosphatase activity, and Flavin-containing compound metabolic process
COLO4_35846, COLO4_33978, COLO4_33573, COLO4_33107, COLO4_31583, COLO4_28118, COLO4_28104, COLO4_28119, COLO4_27918, COLO4_27925, COLO4_27881, COLO4_27588, COLO4_26944, COLO4_26220, COLO4_26005, COLO4_25840, COLO4_23777, COLO4_21308, COLO4_20591, COLO4_20578, COLO4_20148, COLO4_20147, COLO4_19831, COLO4_18888, COLO4_18889, COLO4_16600, COLO4_15666, COLO4_15561, COLO4_06296, COLO4_05541, COLO4_00685, COLO4_00088 -> Acid phosphatase activity, and FMN adenylyltransferase activity
